Propanoate metabolism in Bacteroides uniformis ERR1022271
Subsystem of AGORA2 Bacteroides uniformis ERR1022271, a genome-scale metabolic model of Bacteroides uniformis ERR1022271, version 2.01. It holds 6 reactions and 13 genes.

1. Acetoacetyl Coenzyme A:Acetate Coa-Transferase, EC 6.2.1.16
   Acetoacetate + ATP + CoA -> Acetoacetyl-CoA + AMP + Diphosphate  (cytosol)
   Genes: (ERR1022271.contigs.RAST.CDS.1057 or ERR1022271.contigs.RAST.CDS.2508 or ERR1022271.contigs.RAST.CDS.3575 or ERR1022271.contigs.RAST.CDS.1234 or ERR1022271.contigs.RAST.CDS.1414 or ERR1022271.contigs.RAST.CDS.2914 or ERR1022271.contigs.RAST.CDS.1962) and unknown gene

2. Methylmalonyl-CoA mutase, EC 5.4.99.2
   Succinyl-CoA <-> (R)-methylmalonyl-CoA(5-)  (cytosol)
   Genes: ERR1022271.contigs.RAST.CDS.2969 or ERR1022271.contigs.RAST.CDS.2968

3. methylmalonyl-CoA epimerase, EC 5.1.99.1
   (R)-methylmalonyl-CoA(5-) <-> (S)-methylmalonyl-CoA(5-)  (cytosol)
   Genes: ERR1022271.contigs.RAST.CDS.1631

4. 2-Oxobutanoate formate lyase, EC 2.3.1.54
   2-Oxobutanoate + CoA -> Formate + Propanoyl-CoA  (cytosol)
   Genes: ERR1022271.contigs.RAST.CDS.687

5. Phosphate acetyltransferase, EC 2.3.1.8
   phosphate + Propanoyl-CoA -> CoA + Propanoyl phosphate  (cytosol)
   Genes: ERR1022271.contigs.RAST.CDS.2063

6. Propionate kinase, EC 2.7.2.1
   ADP + Propanoyl phosphate <-> ATP + Propionate  (cytosol)
   Genes: ERR1022271.contigs.RAST.CDS.2064

Genes: ERR1022271.contigs.RAST.CDS.1057, ERR1022271.contigs.RAST.CDS.2508, ERR1022271.contigs.RAST.CDS.3575, ERR1022271.contigs.RAST.CDS.1234, ERR1022271.contigs.RAST.CDS.1414, ERR1022271.contigs.RAST.CDS.2914, ERR1022271.contigs.RAST.CDS.1962, ERR1022271.contigs.RAST.CDS.1631, ERR1022271.contigs.RAST.CDS.2969, ERR1022271.contigs.RAST.CDS.2968, ERR1022271.contigs.RAST.CDS.687, ERR1022271.contigs.RAST.CDS.2064, ERR1022271.contigs.RAST.CDS.2063